A KEGG organism pathway
Organism: Henningerozyma blattae (Eukaryotes > Fungi > Ascomycetes > Saccharomycetes)
Derived from the reference map by orthology, which does not show that the pathway is active here.

## Interactions and regulation (reference wiring, genes placed by orthology)
* Key: -> activation, -| inhibition, => induced expression, =| repressed expression, --- binding, -+- dissociation, ..> indirect effect, -/- lost interaction, ... state change.
* TBLA0A04600/TBLA0E02430 -> TBLA0C02020
* TBLA0A04600/TBLA0E02430 -> the complex of TBLA0C01180 + TBLA0J00710 + TBLA0G01760
* TBLA0F03360 -> the complex of TBLA0G01760 + TBLA0E02220 + TBLA0C05620
* TBLA0B05450 -> the complex of TBLA0F03360 + TBLA0G00690 + TBLA0B09150
* TBLA0A01020 -> the complex of TBLA0G00530 + TBLA0C00330 + TBLA0B09150
* TBLA0G00530 -> the complex of TBLA0B08320 + TBLA0C03790 + TBLA0A09260

## Genes
* TBLA0C02020 (TBLA_0C02020): hypothetical protein [K08486]
* TBLA0C05620 (TBLA_0C05620): hypothetical protein [K21155]
* TBLA0C01180 (TBLA_0C01180): hypothetical protein [K08489]
* TBLA0B09150 (TBLA_0B09150): hypothetical protein [K08490]
* TBLA0A09260 (TBLA_0A09260): hypothetical protein [K08492]
* TBLA0G01760 (TBLA_0G01760): hypothetical protein [K08493]
* TBLA0G00690 (TBLA_0G00690): hypothetical protein [K08495]
* TBLA0C00330 (TBLA_0C00330): hypothetical protein [K08496]
* TBLA0B08320 (TBLA_0B08320): hypothetical protein [K08497]
* TBLA0J00710 (TBLA_0J00710): hypothetical protein [K08499]
* TBLA0E02220 (TBLA_0E02220): hypothetical protein [K08501]
* TBLA0A01020 (TBLA_0A01020): hypothetical protein [K08504]
* TBLA0B05450 (TBLA_0B05450): hypothetical protein [K08505]
* TBLA0C03790 (TBLA_0C03790): hypothetical protein [K08507]
* TBLA0A04600 (TBLA_0A04600): hypothetical protein [K08513]
* TBLA0E02430 (TBLA_0E02430): hypothetical protein [K08513]
* TBLA0F03360 (TBLA_0F03360): hypothetical protein [K08516]
* TBLA0G00530 (TBLA_0G00530): hypothetical protein [K08517]

This pathway is SNARE interactions in vesicular transport - Henningerozyma blattae.
KEGG pathway tbl04130
Class: Genetic Information Processing > Folding, sorting and degradation
